Cell cycle organisation > DNA replication > telomere replication > telomere integrity maintenance complex > component STN1
Saccharum spontaneum, MapMan bin assignment (PLAZA 5.0)

Identifier: 13.2.5.2.1
Parent bin: Cell cycle organisation > DNA replication > telomere replication > telomere integrity maintenance complex

Genes assigned to this bin (2):
- Sspon.01G0010460-2C
- Sspon.01G0010460-1A
